Phosphatidylethanolamine biosynthesis in Erpetoichthys calabaricus

Class: Phospholipid metabolism. Proteins placed by automatic annotation (unreviewed entries).

Sub-pathway: phosphatidylethanolamine from CDP-diacylglycerol
Step 2 of 2: phosphatidylserine decarboxylase (EC 4.1.1.65). Genes: PISD (A0A8C4TFB4)
  a 1,2-diacyl-sn-glycero-3-phospho-L-serine + H(+) = a 1,2-diacyl-sn-glycero-3-phosphoethanolamine + CO2 [RHEA:20828]

Not placed at a step:
Other members. Genes: PCYT2 (A0A8C4SQR5)
